SLC6A12: predicted functional interactions
Reactome functional interaction network. Organism: Homo sapiens.

SLC6A12 has a predicted functional interaction (classifier score) with SLC6A11 (0.93), SLC6A13 (0.93).